Organism: Mus musculus (translated from human by orthology)

Regulation collected from pathway and interaction resources:
Binding partners, no direction known: App [HINT, InnateDB; PMID 21244100, 21832049]

Target: Ccdc60
Identifier: Q8C4J0
Protein name: Coiled-coil domain-containing protein 60